Organism: Galdieria sulphuraria
Source: MapMan bin assignment (Mercator4 X4, Ensembl Plants 39)

Genes assigned to this bin (1):
- Gasu_60620 (uncharacterized protein)

MapMan bin: RNA biosynthesis > rRNA biogenesis > NOF1 control factor
Identifier: 15.6.3
Parent bin: RNA biosynthesis > rRNA biogenesis
